Organism: Jeotgalibacillus proteolyticus. Proteins placed by automatic annotation (unreviewed entries).

Sub-pathway: D-xylulose 5-phosphate from L-arabinose (bacterial route)
Step 1 of 3: L-arabinose isomerase (EC 5.3.1.4). Genes: araA (C4B60_15410, A0A2S5GA95)
  beta-L-arabinopyranose = L-ribulose [RHEA:14821]
Step 2 of 3: ribulokinase (EC 2.7.1.16). Genes: araB (C4B60_15420, A0A2S5GA82)
  L-ribulose + ATP = L-ribulose 5-phosphate + ADP + H(+) [RHEA:22072]
  D-ribulose + ATP = D-ribulose 5-phosphate + ADP + H(+) [RHEA:17601]

Pathway: L-arabinose degradation via L-ribulose (carbohydrate degradation) in Jeotgalibacillus proteolyticus.
